A KEGG organism pathway
Organism: Synechocystis sp. PCC 6803 (Prokaryotes > Bacteria > Cyanobacteriota > Synechocystis)
Genes are placed on KEGG's reference pathway by orthology. The organism may not use every step.

[Reactions]
- Phenol => 4-Hydroxybenzoate. 4-Hydroxybenzoate <=> Phenol + CO2 (R01238, EC 4.1.1.61). Catalysed by flavin prenyltransferase: ubiX (MYO_11820).
- Benzonitrile => Benzoate. Benzonitrile + 2 H2O <=> Benzoate + Ammonia (R05591, EC 3.5.5.1). Catalysed by nitrilase: merR (MYO_127800).
- Benzamide => Benzoate. Benzamide + H2O <=> Benzoate + Ammonia (R05590, EC 3.5.1.4). Catalysed by amidase: nylA (MYO_125870).
- 5-Carboxyvanillic acid => Vanillate. 5-Carboxyvanillic acid <=> Vanillate + CO2 (R09278). Catalysed by 5-carboxyvanillate decarboxylase: MYO_126810.

The pathway described above: Aminobenzoate degradation - Synechocystis sp. PCC 6803
KEGG pathway syz00627
Class: Metabolism > Xenobiotics biodegradation and metabolism
